Lipid metabolism > sphingolipid biosynthesis > ceramide kinase
Secale cereale, MapMan bin assignment (PLAZA 5.0)

Identifier: 5.4.13
Parent bin: Lipid metabolism > sphingolipid biosynthesis

Genes assigned to this bin (1):
- GWHGASIY032289
